A KEGG organism pathway
Organism: Dermabacter vaginalis (Prokaryotes > Bacteria > Actinomycetota > Dermabacter)
Derived from the reference map by orthology, which does not show that the pathway is active here.
Only part of this genome's gene assignments is listed here.

[Genes]
- DAD186_10810: proteasome, alpha subunit [K03432; EC 3.4.25.1]
- DAD186_10800: proteasome, beta subunit [K03433; EC 3.4.25.1]

This pathway is Proteasome - Dermabacter vaginalis.
KEGG pathway dva03050
Class: Genetic Information Processing > Folding, sorting and degradation
